Pyrimidine biosynthesis in Desemzia incerta EGm139

Genome GCF_030126965.1 (Bacilli); 6 of 10 orthologous groups present.

- PyrE, Orotate phosphoribosyltransferase (COG0461; EC 2.4.2.10): QNK01_RS00515 (WP_284029517.1, 210 aa)
  orotidine 5'-phosphate + diphosphate = orotate + 5-phospho-alpha-D-ribose 1-diphosphate
- PyrF, Orotidine-5'-phosphate decarboxylase (COG0284; EC 4.1.1.23): QNK01_RS00520 (WP_284030184.1, 236 aa)
  orotidine 5'-phosphate + H(+) = UMP + CO2
- Adk, Adenylate kinase (COG0563; EC 2.7.4.3): QNK01_RS02970 (WP_092480921.1, 217 aa)
  AMP + ATP = 2 ADP
- PyrH, Uridylate kinase (COG0528; EC 2.7.4.22): QNK01_RS09850 (WP_092480199.1, 243 aa)
  UMP + ATP = UDP + ADP
- Ndk, Nucleoside diphosphate kinase (COG0105; EC 2.7.4.6): QNK01_RS00780 (WP_284029554.1, 133 aa)
  (1) a ribonucleoside 5'-diphosphate + ATP = a ribonucleoside 5'-triphosphate + ADP. (2) a 2'-deoxyribonucleoside 5'-diphosphate + ATP = a 2'-deoxyribonucleoside 5'-triphosphate + ADP
- PyrG, CTP synthase (UTP-ammonia lyase) (COG0504; EC 6.3.4.2): QNK01_RS04260 (WP_284029987.1, 531 aa)
  UTP + L-glutamine + ATP + H2O = CTP + L-glutamate + ADP + phosphate + 2 H(+)
Not found in this genome: PyrB (COG0540), PyrC (COG0418), AllB (COG0044), PyrD (COG0167)
